Target: Ogn
Organism: Mus musculus (translated from human by orthology)
Identifier: Q62000
Protein name: Mimecan

Regulation collected from pathway and interaction resources:
1. Irf1 (Interferon regulatory factor 1) induces transcription of Ogn [DoRothEA-A, ExTRI, GEREDB, HOCOMOCO, HTRI, HTRIdb, JASPAR, TRRUST, DoRothEA confidence A; PMID 12020827, 12835654]
2. Usf1 (Upstream stimulatory factor 1) induces transcription of Ogn [DoRothEA-A, HTRI, HTRIdb, RegNetwork, TRED, DoRothEA confidence A; PMID 12835654]
3. Binding partners, no direction known: Abl1 [DOMINO, SPIKE; PMID 17474147]; Crk [DOMINO, SPIKE; PMID 17474147]; Src [DOMINO, SPIKE; PMID 17474147]